L-histidine degradation into L-glutamate in Xiphophorus couchianus

Class: Amino-acid degradation. Proteins placed by automatic annotation (unreviewed entries).

Sub-pathway: N-formimidoyl-L-glutamate from L-histidine
Step 2 of 3: urocanate hydratase (EC 4.2.1.49). Genes: ENSXCOG00000019938.1 (A0A3B5MQJ3)
  4-imidazolone-5-propanoate = trans-urocanate + H2O [RHEA:13101]

Not placed at a step:
Other members. Genes: ENSXCOG00000010851.1 (A0A3B5LT70)
